Methylglyoxal degradation in Cereibacter ovatus

Class: Secondary metabolite metabolism. Proteins placed by automatic annotation (unreviewed entries).

Sub-pathway: (R)-lactate from methylglyoxal
Step 2 of 2: hydroxyacylglutathione hydrolase (EC 3.1.2.6). Genes: gloB (SAMN05878503_101160, A0A285CIU9)
  an S-(2-hydroxyacyl)glutathione + H2O = a 2-hydroxy carboxylate + glutathione + H(+) [RHEA:21864]
